Ribosome 50S subunit in Candidatus Melainabacteria bacterium

Genome GCA_016699165.1 (Other_Bacteria); 33 of 33 orthologous groups present.

- RplA, Ribosomal protein L1 (COG0081): IPG59_00145 (QQR57937.1, 240 aa)
- RplB, Ribosomal protein L2 (COG0090): IPG59_21915 (QQR57598.1, 275 aa)
- RplC, Ribosomal protein L3 (COG0087): IPG59_21895 (QQR57594.1, 212 aa)
- RplD, Ribosomal protein L4 (COG0088): IPG59_21900 (QQR57595.1, 199 aa), IPG59_21905 (QQR57596.1, 139 aa)
- RplE, Ribosomal protein L5 (COG0094): IPG59_21960 (QQR57606.1, 179 aa)
- RplF, Ribosomal protein L6P/L9E (COG0097): IPG59_21975 (QQR57608.1, 183 aa)
- RplI, Ribosomal protein L9 (COG0359): IPG59_15145 (QQR56335.1, 163 aa)
- RplJ, Ribosomal protein L10 (COG0244): IPG59_03620 (QQR58598.1, 174 aa)
- RplK, Ribosomal protein L11 (COG0080): IPG59_00150 (QQR57938.1, 140 aa)
- RplL, Ribosomal protein L7/L12 (COG0222): IPG59_01150 (QQR58125.1, 231 aa), IPG59_03615 (QQR58597.1, 128 aa), IPG59_07670 (QQR59359.1, 220 aa)
- RplM, Ribosomal protein L13 (COG0102): IPG59_22050 (QQR57622.1, 144 aa)
- RplN, Ribosomal protein L14 (COG0093): IPG59_21950 (QQR57605.1, 121 aa)
- RplO, Ribosomal protein L15 (COG0200): IPG59_21995 (QQR57612.1, 162 aa)
- RplP, Ribosomal protein L16/L10AE (COG0197): IPG59_21935 (QQR57602.1, 138 aa)
- RplQ, Ribosomal protein L17 (COG0203): IPG59_22040 (QQR57620.1, 141 aa)
- RplR, Ribosomal protein L18 (COG0256): IPG59_21980 (QQR57609.1, 120 aa)
- RplS, Ribosomal protein L19 (COG0335): IPG59_09345 (QQR59672.1, 133 aa)
- RplT, Ribosomal protein L20 (COG0292): IPG59_06040 (QQR59051.1, 126 aa)
- RplU, Ribosomal protein L21 (COG0261): IPG59_23480 (QQR57897.1, 116 aa)
- RplV, Ribosomal protein L22 (COG0091): IPG59_21925 (QQR57600.1, 116 aa)
- RplW, Ribosomal protein L23 (COG0089): IPG59_21910 (QQR57597.1, 101 aa)
- RplX, Ribosomal protein L24 (COG0198): IPG59_21955 (QQR60294.1, 109 aa)
- RplY, Ribosomal protein L25 (general stress protein Ctc) (COG1825): IPG59_16090 (QQR56515.1, 193 aa)
- RpmA, Ribosomal protein L27 (COG0211): IPG59_23485 (QQR57898.1, 103 aa)
- RpmB, Ribosomal protein L28 (COG0227): IPG59_09720 (QQR59741.1, 67 aa)
- RpmC, Ribosomal protein L29 (COG0255): IPG59_21940 (QQR57603.1, 73 aa)
- RpmD, Ribosomal protein L30/L7E (COG1841): IPG59_21990 (QQR57611.1, 79 aa)
- RpmE, Ribosomal protein L31 (COG0254): IPG59_04240 (QQR58715.1, 74 aa)
- RpmF, Ribosomal protein L32 (COG0333): IPG59_16135 (QQR56523.1, 61 aa)
- RpmG, Ribosomal protein L33 (COG0267): IPG59_00170 (QQR57940.1, 55 aa)
- RpmH, Ribosomal protein L34 (COG0230): IPG59_13175 (QQR55961.1, 45 aa)
- RpmI, Ribosomal protein L35 (COG0291): IPG59_06045 (QQR59052.1, 69 aa)
- RpmJ, Ribosomal protein L36 (COG0257): IPG59_22020 (QQR57617.1, 37 aa)
